Menaquinone biosynthesis in Segatella buccae ATCC 33574

Class: Quinol/quinone metabolism. Proteins placed by automatic annotation (unreviewed entries).

Sub-pathway: menaquinol from 1,4-dihydroxy-2-naphthoate
Step 1 of 2: 1,4-dihydroxy-2-naphthoate polyprenyltransferase (EC 2.5.1.74). Genes: menA (HMPREF6485_2728, E6KAU2)
  an all-trans-polyprenyl diphosphate + 1,4-dihydroxy-2-naphthoate + H(+) = a 2-demethylmenaquinol + CO2 + diphosphate [RHEA:26478]
Step 2 of 2: demethylmenaquinone methyltransferase (EC 2.1.1.163). Genes: menG (HMPREF6485_2006, E6K8S0)
  a 2-demethylmenaquinol + S-adenosyl-L-methionine = a menaquinol + S-adenosyl-L-homocysteine + H(+) [RHEA:42640]

Not placed at a step:
Member: 2-succinyl-5-enolpyruvyl-6-hydroxy-3-cyclohexene-1-carboxylic-acid synthase (EC 2.2.1.9). Genes: menD (HMPREF6485_2197, E6K9B1)
  isochorismate + 2-oxoglutarate + H(+) = 5-enolpyruvoyl-6-hydroxy-2-succinyl-cyclohex-3-ene-1-carboxylate + CO2 [RHEA:25593]
Member: 1,4-dihydroxy-2-naphthoyl-CoA synthase (EC 4.1.3.36). Genes: menB (HMPREF6485_2196, E6K9B0)
  2-succinylbenzoyl-CoA + H(+) = 1,4-dihydroxy-2-naphthoyl-CoA + H2O [RHEA:26562]
